L-proline degradation into L-glutamate in Allopseudospirillum japonicum

Class: Amino-acid degradation. Proteins placed by automatic annotation (unreviewed entries).

Sub-pathway: L-glutamate from L-proline
Step 2 of 2: L-glutamate gamma-semialdehyde dehydrogenase (EC 1.2.1.88); proline dehydrogenase (EC 1.5.5.2). Genes: SAMN05421831_10846 (A0A1H6T4D4)
  L-glutamate 5-semialdehyde + NAD(+) + H2O = L-glutamate + NADH + 2 H(+) [RHEA:30235]
  L-proline + a quinone = (S)-1-pyrroline-5-carboxylate + a quinol + H(+) [RHEA:23784]
